Photosynthesis > calvin cycle > ribulose-1,5-bisphosphat carboxylase/oxygenase (RuBisCo) activity > RuBisCo assembly > assembly factor (RAF1)
Chlamydomonas reinhardtii, MapMan bin assignment (PLAZA 5.0)

Identifier: 1.2.1.2.5
Parent bin: Photosynthesis > calvin cycle > ribulose-1,5-bisphosphat carboxylase/oxygenase (RuBisCo) activity > RuBisCo assembly

Genes assigned to this bin (1):
- CHLRE_06g308450v5 (uncharacterized protein)
